MORC1: predicted functional interactions
Reactome functional interaction network. Organism: Homo sapiens.

- MORC1 has a predicted functional interaction (classifier score) with MORC2 (0.92).